TRNA-queuosine biosynthesis in Glacieibacterium arshaanense

Class: tRNA modification. Proteins placed by automatic annotation (unreviewed entries).

Member: preQ1 synthase (EC 1.7.1.13). Genes: queF (EUV02_01975, A0A4Y9EQE0)
  7-aminomethyl-7-carbaguanine + 2 NADP(+) = 7-cyano-7-carbaguanine + 2 NADPH + 3 H(+) [RHEA:13409]
Member: tRNA-guanosine(34) preQ1 transglycosylase (EC 2.4.2.29). Genes: tgt (EUV02_00485, A0A4Y9EPL0)
  7-aminomethyl-7-carbaguanine + guanosine(34) in tRNA = 7-aminomethyl-7-carbaguanosine(34) in tRNA + guanine [RHEA:24104]
Member: S-adenosylmethionine:tRNA ribosyltransferase-isomerase (EC 2.4.99.17). Genes: queA (EUV02_00475, A0A4Y9EPK3)
  7-aminomethyl-7-carbaguanosine(34) in tRNA + S-adenosyl-L-methionine = epoxyqueuosine(34) in tRNA + adenine + L-methionine + 2 H(+) [RHEA:32155]
Member: epoxyqueuosine reductase (EC 1.17.99.6). Genes: queG (EUV02_06780, A0A4Y9EN95)
  epoxyqueuosine(34) in tRNA + AH2 = queuosine(34) in tRNA + A + H2O [RHEA:32159]
